# RNA degradation - Tetranychus urticae (two-spotted spider mite)
KEGG pathway tut03018
Organism: Tetranychus urticae (two-spotted spider mite) (Eukaryotes > Animals > other Arthropods > Chelicerates)
Derived from the reference map by orthology, which does not show that the pathway is active here.
Class: Genetic Information Processing > Folding, sorting and degradation

Interactions and regulation (reference wiring, genes placed by orthology):
  Key: -> activation, -| inhibition, => induced expression, =| repressed expression, --- binding, -+- dissociation, ..> indirect effect, -/- lost interaction, ... state change.
  PAN2 --- PAN3
  pAbp --- Tob/107370195 [TOB]
  pAbp -> PAN3 (binding/association)
  pAbp -> Pop2

Genes:
  Dcps (107359431): m7GpppX diphosphatase [K12584; EC 3.6.1.59]
  Csl4 (107364593): exosome complex component CSL4 [K07573]
  Rrp4 (107365456): exosome complex component RRP4 [K03679]
  Rrp40 (107359960): exosome complex component RRP40 [K03681]
  107365648: exosome complex component RRP43 [K12586]
  107365009: exosome complex exonuclease RRP42 [K12589]
  107365056: exosome complex exonuclease RRP42 [K12589]
  107364591: exosome complex component RRP41 [K11600]
  107369121: exosome complex component RRP46-like [K12590]
  107369073: exosome complex component RRP46 [K12590]
  107364203: exosome complex component rrp45 [K03678]
  Rrp6 (107360605): exosome component 10 [K12591; EC 3.1.13.-]
  Rrp47 (107364163): nuclear nucleic acid-binding protein C1D [K12592]
  107359682: non-canonical poly(A) RNA polymerase PAPD5 isoform X1 [K03514; EC 2.7.7.19]
  107369658: zinc finger CCHC domain-containing protein 7 [K12597]
  Mtr4 (107362011): exosome RNA helicase MTR4 isoform X1 [K12598; EC 5.6.2.6]
  107368778: helicase SKI2W-like [K12599; EC 5.6.2.6]
  107359414: WD repeat-containing protein 61 [K12602]
  107359899: glucose-repressible alcohol dehydrogenase transcriptional effector [K12603; EC 3.1.13.4]
  107363469: CCR4-NOT transcription complex subunit 1 [K12604]
  107366858: CCR4-NOT transcription complex subunit 2 isoform X1 [K12605]
  Not3 (107363712): CCR4-NOT transcription complex subunit 3 isoform X1 [K12580]
  Cnot4 (107364264): putative cyclin-dependent serine/threonine-protein kinase DDB_G0272797/DDB_G0274007 [K10643; EC 2.3.2.27]
  Pop2 (107362505): CCR4-NOT transcription complex subunit 7 isoform X1 [K12581]
  107370791: CCR4-NOT transcription complex subunit 9 [K12606]
  107371581: CCR4-NOT transcription complex subunit 9 [K12606]
  Not10 (107371041): CCR4-NOT transcription complex subunit 10 [K12607]
  107362515: poly(A)-specific ribonuclease PARN [K01148; EC 3.1.13.4]
  107366558: pre-piRNA 3'-exonuclease trimmer [K01148; EC 3.1.13.4]
  Tob (107363387): chitinase-like protein PB1E7.04c [K14443]
  107370195: protein BTG3 [K14443]
  pAbp (107362605): polyadenylate-binding protein 4-like [K13126]
  PAN2 (107368489): PAN2-PAN3 deadenylation complex catalytic subunit PAN2 isoform X3 [K12571; EC 3.1.13.4]
  PAN3 (107372106): PAN2-PAN3 deadenylation complex subunit pan3 [K12572]
  DCP1 (107363523): mRNA-decapping enzyme 1A [K12611; EC 3.-.-.-]
  DCP2 (107361240): m7GpppN-mRNA hydrolase isoform X1 [K12613; EC 3.6.1.62]
  me31B (107361164): putative ATP-dependent RNA helicase me31b [K12614; EC 5.6.2.7]
  107369623: protein PAT1 homolog 1 [K12617]
  107370999: protein PAT1 homolog 1 [K12617]
  107369277: protein PAT1 homolog 1 [K12617]
  107368142: LOW QUALITY PROTEIN: 5'-3' exoribonuclease 1-like [K12618; EC 3.1.13.-]
  107363439: U8 snoRNA-decapping enzyme [K16855; EC 3.6.1.62, 3.6.1.64]
  107364909: U8 snoRNA-decapping enzyme [K16855; EC 3.6.1.62, 3.6.1.64]
  107365057: U8 snoRNA-decapping enzyme-like [K16855; EC 3.6.1.62, 3.6.1.64]
  107370954: U6 snRNA-associated Sm-like protein LSm1 [K12620]
  107370053: U6 snRNA-associated Sm-like protein LSm1 [K12620]
  107365189: U6 snRNA-associated Sm-like protein LSm3 [K12622]
  107372268: U6 snRNA-associated Sm-like protein LSm5 [K12624]
  107372269: U6 snRNA-associated Sm-like protein LSm5 [K12624]
  107365123: U6 snRNA-associated Sm-like protein LSm7 [K12626]
  107364894: U6 snRNA-associated Sm-like protein LSm7 [K12626]
  107367955: U6 snRNA-associated Sm-like protein LSm8 [K12627]
  Eno (107360218): enolase [K01689; EC 4.2.1.11]
  PNPase (107359603): polyribonucleotide nucleotidyltransferase 1, mitochondrial [K00962; EC 2.7.7.8]
  Pfk (107364510): ATP-dependent 6-phosphofructokinase isoform X1 [K00850; EC 2.7.1.11]
  Hsc70-5 (107360743): stress-70 protein, mitochondrial [K04043]
  107370852: heat shock protein 60A [K04077; EC 5.6.1.7]
  107370854: heat shock protein 60A [K04077; EC 5.6.1.7]
